MapMan bin: Protein biosynthesis > ribosome biogenesis > large ribosomal subunit (LSU) > LSU processome > 60S ribosomal subunit cytoplasmic maturation > maturation factor (OLI2)
Species: Lactuca sativa
Database: MapMan bin assignment (PLAZA 5.0)
Identifier: 17.1.2.2.3.6
Parent bin: Protein biosynthesis > ribosome biogenesis > large ribosomal subunit (LSU) > LSU processome > 60S ribosomal subunit cytoplasmic maturation

Genes assigned to this bin (2):
- Lsat_1_v5_gn_1_7960
- Lsat_1_v5_gn_2_49000
